Protoporphyrin-IX biosynthesis in Mycolicibacterium tokaiense

Class: Porphyrin-containing compound metabolism. Proteins placed by automatic annotation (unreviewed entries).

Sub-pathway: 5-aminolevulinate from L-glutamyl-tRNA(Glu)
Step 1 of 2: glutamyl-tRNA reductase (EC 1.2.1.70). Genes: hemA (NCTC10821_01808, A0A378TDQ0)
  (S)-4-amino-5-oxopentanoate + tRNA(Glu) + NADP(+) = L-glutamyl-tRNA(Glu) + NADPH + H(+) [RHEA:12344]
Step 2 of 2: glutamate-1-semialdehyde 2,1-aminomutase (EC 5.4.3.8). Genes: hemL_1 (NCTC10821_01794, A0A378TEM7)
  (S)-4-amino-5-oxopentanoate = 5-aminolevulinate [RHEA:14265]

Sub-pathway: coproporphyrinogen-III from 5-aminolevulinate
Step 1 of 4: porphobilinogen synthase (EC 4.2.1.24). Genes: hemB (NCTC10821_01805, A0A378TCV3)
  2 5-aminolevulinate = porphobilinogen + 2 H2O + H(+) [RHEA:24064]
Step 4 of 4: uroporphyrinogen decarboxylase (EC 4.1.1.37). Genes: hemE (NCTC10821_00540, A0A378TB14)
  uroporphyrinogen III + 4 H(+) = coproporphyrinogen III + 4 CO2 [RHEA:19865]
